One subsystem of KBase model GCF_000013185.1, a genome-scale metabolic model of Baumannia cicadellinicola str. Hc (Homalodisca coagulata): 7 reactions and 6 genes.
The model file names no subsystems; reactions are grouped by the subsystem or pathway that their identifiers have in BiGG, VMH, KEGG or MetaCyc, so a group may be only a fragment of its pathway.

reaction | equation | compartment | EC | gene rule | PMID
ATP:NAD+ 2'-phosphotransferase | ATP + NAD <-> NADP + ADP + H+ | cytosol | 2.7.1.23 | BCI_RS03025 | -
L-aspartate:oxygen oxidoreductase | O2 + L-Aspartate -> H2O2 + H+ + Iminoaspartate | cytosol | 1.4.3.16 | BCI_RS03040 | -
glycerone phosphate:iminosuccinate alkyltransferase (cyclizing) | Glycerone-phosphate + Iminoaspartate -> 2 H2O + Phosphate + Quinolinate | cytosol | 2.5.1.72 | BCI_RS00505 | -
Nicotinate-nucleotide:pyrophosphate phosphoribosyltransferase (carboxylating) | H+ + PRPP + Quinolinate -> CO2 + PPi + Nicotinate ribonucleotide | cytosol | 2.4.2.19 | BCI_RS02545 | -
ATP:nicotinamide-nucleotide adenylyltransferase | ATP + Nicotinate ribonucleotide <-> PPi + Deamido-NAD | cytosol | 2.7.7.1, 2.7.7.18 | BCI_RS01150 | -
deamido-NAD+:ammonia ligase (AMP-forming) | ATP + NH3 + Deamido-NAD -> NAD + PPi + AMP + 2 H+ | cytosol | 6.3.1.5, 6.3.5.1 | BCI_RS01420 | -
Nicotinate D-ribonucleotide:diphosphate phosphoribosyltransferase | PRPP + Niacin -> PPi + Nicotinate ribonucleotide | cytosol | 2.4.2.11 | - | -

Genes: BCI_RS00505, BCI_RS02545, BCI_RS01150, BCI_RS03025, BCI_RS03040, BCI_RS01420

Subsystem: Nicotinate and nicotinamide metabolism